# ROBO3
Organism: Equus caballus

Ligands in cell-cell communication lists:
1. NCAM1: listed by ConnectomeDB2025; inferred from the human pair; PMID 16226035
2. NELL2: listed by ConnectomeDB2025; inferred from the human pair; PMID 26586761
3. ROBO1: listed by ConnectomeDB2025; inferred from the human pair; PMID 16226035
4. ROBO3: listed by ConnectomeDB2025; inferred from the human pair; PMID 16226035
5. SLIT3: listed by ConnectomeDB2025; inferred from the human pair; PMID 29504949